# Nitrogen metabolism - Saccharothrix isguenensis
KEGG pathway sisg00910
Organism: Saccharothrix isguenensis (Prokaryotes > Bacteria > Actinomycetota > Saccharothrix)
Projected from a reference pathway through KEGG orthologs, so not all of it need apply to this organism.
Only part of this genome's gene assignments is listed here.
Class: Metabolism > Energy metabolism

The biological process of the nitrogen cycle is a complex interplay among different microorganisms catalyzing different reactions, where nitrogen is found in various oxidation states ranging from +5 in nitrate to -3 in ammonia. The core nitrogen cycle involves four reduction pathways and two oxidation pathways. Nitrogen fixation is the process of reducing atmospheric molecular nitrogen to ammonia, a biologically useful reduced form incorporated into amino acids and other vital compounds. The ability of fixing atmospheric nitrogen by the nitrogenase enzyme complex is present in restricted prokaryotes (diazotrophs). The other reduction pathways are assimilatory nitrate reduction and dissimilatory nitrate reduction both for conversion to ammonia, and denitrification. Denitrification is a respiration in which nitrate or nitrite is reduced as a terminal electron acceptor under low oxygen or anoxic conditions, producing gaseous nitrogen compounds (N2, NO and N2O) to the atmosphere. The two oxidation pathways are nitrification and anaerobic ammonium oxidation (anammox). Nitrification is the oxidation of ammonia (NH3) with oxygen into nitrite followed by the oxidation of nitrite into nitrate. The first step is performed by ammonia-oxidizing microorganisms (e.g., Nitrosomonas and Nitrosococcus) and the second step by nitrite-oxidizing microorganisms (e.g., Nitrobacter). Anammox is a biochemical process of oxidizing ammonium (NH4+) into dinitrogen gas (N2) using nitrite as an electron acceptor. It occurs in the anammoxosome, a membrane bound compartment inside the cytoplasm, of anammox bacteria (e.g., Planctomycetes).

## Reactions
* L-Glutamate <=> Ammonia. L-Glutamate + NADP+ + H2O <=> 2-Oxoglutarate + Ammonia + NADPH + H+ (R00248, EC 1.4.1.13, 1.4.1.4). Catalysed by glutamate dehydrogenase (NADP+): gdhA (ACRAKI_20500); glutamate synthase (NADPH) large chain: gltB (ACRAKI_14695), gltB (ACRAKI_28590).
* L-Glutamine => L-Glutamate. 2 L-Glutamate + NADP+ <=> L-Glutamine + 2-Oxoglutarate + NADPH + H+ (R00114, EC 1.4.1.13). Catalysed by glutamate synthase (NADPH) large chain: gltB.
